Zpz_sc03854.1.g00030.1.am.mk targets
Zoysia pacifica, PlantRegMap

Genes with the motif in their promoter (215):
Zpz_sc00001.1.g02000.1.am.mk, Zpz_sc00002.1.g01460.1.am.mk, Zpz_sc00005.1.g00280.1.am.mk, Zpz_sc00006.1.g00070.1.sm.mk, Zpz_sc00007.1.g00960.1.sm.mkhc, Zpz_sc00008.1.g01410.1.sm.mk, Zpz_sc00016.1.g00110.1.am.mk, Zpz_sc00017.1.g00310.1.sm.mk, Zpz_sc00024.1.g00550.1.am.mkhc, Zpz_sc00026.1.g00280.1.am.mk, Zpz_sc00030.1.g00950.1.sm.mkhc, Zpz_sc00033.1.g00520.1.sm.mkhc, Zpz_sc00039.1.g00760.1.sm.mk, Zpz_sc00046.1.g00350.1.am.mk, Zpz_sc00047.1.g00170.1.am.mk, Zpz_sc00055.1.g00550.1.sm.mk, Zpz_sc00062.1.g00100.1.am.mk, Zpz_sc00068.1.g00300.1.am.mk, Zpz_sc00083.1.g00470.1.am.mk, Zpz_sc00108.1.g00530.1.sm.mk, Zpz_sc00110.1.g00650.1.sm.mk, Zpz_sc00111.1.g00400.1.sm.mk, Zpz_sc00117.1.g00220.1.sm.mkhc, Zpz_sc00119.1.g00130.1.am.mk, Zpz_sc00120.1.g00690.1.am.mk,
Zpz_sc00130.1.g00150.1.am.mk, Zpz_sc00132.1.g00200.1.am.mk, Zpz_sc00134.1.g00580.1.sm.mk, Zpz_sc00134.1.g00710.1.am.mkhc, Zpz_sc00156.1.g00020.1.am.mkhc, Zpz_sc00201.1.g00090.1.sm.mkhc, Zpz_sc00206.1.g00150.1.sm.mk, Zpz_sc00211.1.g00050.1.sm.mk, Zpz_sc00223.1.g00550.1.sm.mk, Zpz_sc00236.1.g00510.1.am.mk, Zpz_sc00248.1.g00010.1.sm.mk, Zpz_sc00253.1.g00250.1.am.mk, Zpz_sc00259.1.g00280.1.am.mk, Zpz_sc00281.1.g00510.1.am.mk, Zpz_sc00283.1.g00210.1.sm.mkhc, Zpz_sc00283.1.g00280.1.am.mk, Zpz_sc00289.1.g00180.1.sm.mkhc, Zpz_sc00293.1.g00150.1.am.mk, Zpz_sc00298.1.g00010.1.sm.mk, Zpz_sc00304.1.g00460.1.am.mk, Zpz_sc00309.1.g00110.1.am.mk, Zpz_sc00310.1.g00110.1.es.mkhc, Zpz_sc00311.1.g00340.1.sm.mkhc, Zpz_sc00316.1.g00270.1.sm.mkhc, Zpz_sc00336.1.g00120.1.sm.mkhc,
Zpz_sc00367.1.g00020.1.sm.mkhc, Zpz_sc00393.1.g00360.1.am.mk, Zpz_sc00405.1.g00220.1.sm.mkhc, Zpz_sc00410.1.g00240.1.am.mk, Zpz_sc00420.1.g00170.1.am.mk, Zpz_sc00421.1.g00290.1.sm.mkhc, Zpz_sc00427.1.g00160.1.sm.mkhc, Zpz_sc00444.1.g00290.1.am.mk, Zpz_sc00459.1.g00220.1.am.mk, Zpz_sc00460.1.g00200.1.sm.mk, Zpz_sc00465.1.g00100.1.am.mk, Zpz_sc00465.1.g00110.1.am.mk, Zpz_sc00470.1.g00120.1.am.mk, Zpz_sc00470.1.g00410.1.am.mk, Zpz_sc00471.1.g00160.1.sm.mkhc, Zpz_sc00471.1.g00280.1.sm.mkhc, Zpz_sc00493.1.g00110.1.sm.mk, Zpz_sc00495.1.g00160.1.sm.mk, Zpz_sc00498.1.g00100.1.sm.mkhc, Zpz_sc00509.1.g00310.1.am.mk, Zpz_sc00554.1.g00350.1.am.mk, Zpz_sc00579.1.g00030.1.am.mk, Zpz_sc00593.1.g00070.1.sm.mk, Zpz_sc00597.1.g00020.1.sm.mk, Zpz_sc00597.1.g00030.1.am.mk,
Zpz_sc00606.1.g00160.1.am.mk, Zpz_sc00609.1.g00060.1.am.mk, Zpz_sc00620.1.g00090.1.am.mk, Zpz_sc00620.1.g00290.1.am.mk, Zpz_sc00629.1.g00020.1.sm.mk, Zpz_sc00635.1.g00190.1.am.mk, Zpz_sc00636.1.g00020.1.sm.mk, Zpz_sc00644.1.g00340.1.am.mkhc, Zpz_sc00661.1.g00430.1.am.mk, Zpz_sc00663.1.g00280.1.sm.mk, Zpz_sc00665.1.g00140.1.am.mk, Zpz_sc00673.1.g00090.1.sm.mkhc, Zpz_sc00677.1.g00040.1.sm.mk, Zpz_sc00686.1.g00260.1.am.mk, Zpz_sc00686.1.g00270.1.am.mk, Zpz_sc00696.1.g00120.1.sm.mk, Zpz_sc00700.1.g00100.1.sm.mk, Zpz_sc00738.1.g00080.1.am.mk, Zpz_sc00787.1.g00090.1.am.mk, Zpz_sc00791.1.g00050.1.am.mk, Zpz_sc00810.1.g00080.1.sm.mk, Zpz_sc00829.1.g00050.1.am.mk, Zpz_sc00835.1.g00020.1.am.mk, Zpz_sc00858.1.g00060.1.am.mk, Zpz_sc00882.1.g00060.1.am.mk,
Zpz_sc00883.1.g00040.1.sm.mk, Zpz_sc00905.1.g00050.1.sm.mk, Zpz_sc00952.1.g00080.1.am.mk, Zpz_sc00964.1.g00010.1.am.mk, Zpz_sc00983.1.g00130.1.am.mk, Zpz_sc00991.1.g00010.1.am.mk, Zpz_sc00991.1.g00020.1.am.mk, Zpz_sc00991.1.g00160.1.sm.mkhc, Zpz_sc01020.1.g00020.1.sm.mk, Zpz_sc01020.1.g00030.1.am.mkhc, Zpz_sc01027.1.g00070.1.sm.mkhc, Zpz_sc01027.1.g00190.1.sm.mk, Zpz_sc01070.1.g00200.1.am.mk, Zpz_sc01070.1.g00210.1.am.mk, Zpz_sc01073.1.g00090.1.sm.mkhc, Zpz_sc01095.1.g00170.1.sm.mk, Zpz_sc01106.1.g00070.1.am.mk, Zpz_sc01108.1.g00220.1.am.mk, Zpz_sc01128.1.g00050.1.sm.mkhc, Zpz_sc01132.1.g00160.1.am.mk, Zpz_sc01159.1.g00170.1.sm.mkhc, Zpz_sc01160.1.g00170.1.am.mk, Zpz_sc01190.1.g00140.1.am.mk, Zpz_sc01199.1.g00010.1.sm.mk, Zpz_sc01204.1.g00020.1.sm.mk,
Zpz_sc01229.1.g00130.1.am.mk, Zpz_sc01229.1.g00140.1.am.mk, Zpz_sc01251.1.g00070.1.am.mk, Zpz_sc01253.1.g00220.1.sm.mk, Zpz_sc01268.1.g00070.1.am.mkhc, Zpz_sc01296.1.g00050.1.am.mk, Zpz_sc01352.1.g00100.1.sm.mk, Zpz_sc01374.1.g00040.1.sm.mkhc, Zpz_sc01382.1.g00090.1.sm.mkhc, Zpz_sc01454.1.g00120.1.sm.mkhc, Zpz_sc01454.1.g00130.1.am.mk, Zpz_sc01513.1.g00030.1.am.mk, Zpz_sc01530.1.g00020.1.am.mk, Zpz_sc01541.1.g00010.1.am.mk, Zpz_sc01558.1.g00010.1.am.mk, Zpz_sc01576.1.g00110.1.am.mk, Zpz_sc01684.1.g00100.1.am.mkhc, Zpz_sc01708.1.g00020.1.sm.mkhc, Zpz_sc01733.1.g00110.1.sm.mk, Zpz_sc01733.1.g00120.1.sm.mkhc, Zpz_sc01733.1.g00160.1.am.mk, Zpz_sc01760.1.g00140.1.sm.mkhc, Zpz_sc01770.1.g00030.1.sm.mk, Zpz_sc01790.1.g00160.1.sm.mkhc, Zpz_sc01809.1.g00030.1.am.mk,
Zpz_sc01811.1.g00020.1.am.mk, Zpz_sc01811.1.g00140.1.am.mk, Zpz_sc01827.1.g00030.1.am.mk, Zpz_sc01830.1.g00040.1.am.mk, Zpz_sc01908.1.g00020.1.am.mk, Zpz_sc01915.1.g00030.1.am.mk, Zpz_sc01915.1.g00040.1.am.mk, Zpz_sc01988.1.g00070.1.sm.mkhc, Zpz_sc02019.1.g00030.1.sm.mkhc, Zpz_sc02077.1.g00100.1.sm.mkhc, Zpz_sc02100.1.g00070.1.sm.mkhc, Zpz_sc02142.1.g00050.1.am.mk, Zpz_sc02154.1.g00050.1.am.mk, Zpz_sc02157.1.g00050.1.am.mk, Zpz_sc02197.1.g00090.1.am.mkhc, Zpz_sc02220.1.g00070.1.sm.mk, Zpz_sc02235.1.g00070.1.am.mk, Zpz_sc02235.1.g00080.1.am.mk, Zpz_sc02262.1.g00100.1.sm.mk, Zpz_sc02359.1.g00100.1.sm.mkhc, Zpz_sc02373.1.g00090.1.sm.mk, Zpz_sc02405.1.g00120.1.am.mk, Zpz_sc02409.1.g00130.1.am.mk, Zpz_sc02434.1.g00030.1.am.mk, Zpz_sc02499.1.g00040.1.sm.mkhc,
Zpz_sc02514.1.g00050.1.am.mk, Zpz_sc02516.1.g00010.1.am.mkhc, Zpz_sc02633.1.g00060.1.am.mk, Zpz_sc02677.1.g00060.1.sm.mkhc, Zpz_sc02696.1.g00030.1.am.mk, Zpz_sc02696.1.g00040.1.am.mk, Zpz_sc02730.1.g00110.1.am.mk, Zpz_sc02788.1.g00060.1.am.mk, Zpz_sc02788.1.g00070.1.am.mk, Zpz_sc02830.1.g00040.1.am.mkhc, Zpz_sc02912.1.g00080.1.sm.mk, Zpz_sc02992.1.g00040.1.am.mk, Zpz_sc03018.1.g00010.1.am.mk, Zpz_sc03082.1.g00020.1.am.mk, Zpz_sc03124.1.g00010.1.sm.mk, Zpz_sc03159.1.g00030.1.sm.mkhc, Zpz_sc03265.1.g00040.1.am.mk, Zpz_sc03386.1.g00020.1.am.mk, Zpz_sc03402.1.g00060.1.sm.mkhc, Zpz_sc03572.1.g00030.1.sm.mk, Zpz_sc03675.1.g00060.1.am.mk, Zpz_sc03744.1.g00010.1.am.mk, Zpz_sc03763.1.g00030.1.am.mk, Zpz_sc03957.1.g00010.1.es.mkhc, Zpz_sc04091.1.g00020.1.sm.mk,
Zpz_sc04152.1.g00010.1.am.mk, Zpz_sc04152.1.g00020.1.am.mk, Zpz_sc04158.1.g00060.1.am.mk, Zpz_sc04163.1.g00060.1.sm.mk, Zpz_sc04193.1.g00010.1.am.mk, Zpz_sc04633.1.g00010.1.am.mk, Zpz_sc04893.1.g00020.1.am.mk, Zpz_sc04997.1.g00010.1.am.mk, Zpz_sc05045.1.g00020.1.am.mk, Zpz_sc05340.1.g00010.1.am.mk, Zpz_sc05713.1.g00020.1.am.mk, Zpz_sc05721.1.g00020.1.am.mk, Zpz_sc05844.1.g00010.1.am.mk, Zpz_sc06346.1.g00010.1.sm.mkhc, Zpz_sc08722.1.g00010.1.am.mk
